Entner-Doudoroff pathway in Brucella gallinifaecis

Class: Carbohydrate metabolism. Proteins placed by automatic annotation (unreviewed entries).

Member: phosphogluconate dehydratase (EC 4.2.1.12). Genes: edd (FHY56_00295, A0A502BT68)
  6-phospho-D-gluconate = 2-dehydro-3-deoxy-6-phospho-D-gluconate + H2O [RHEA:17277]
